Organism: Schrenkiella parvula
Source: MapMan bin assignment (PLAZA 5.0)

Genes assigned to this bin (1):
- Sp7g31400

MapMan bin: Redox homeostasis > ascorbate-based redox regulation > ascorbate metabolism > L-galactose biosynthesis pathway > L-galactose dehydrogenase (GalDH)
Identifier: 10.5.6.1.7
Parent bin: Redox homeostasis > ascorbate-based redox regulation > ascorbate metabolism > L-galactose biosynthesis pathway
